Peptidoglycan recycling in Antarctobacter aquimaris

Class: Cell wall biogenesis. Proteins placed by automatic annotation (unreviewed entries).

Member: anhydro-N-acetylmuramic acid kinase (EC 2.7.1.170). Genes: anmK (MAA8898_00975, A0A238K3K3)
  1,6-anhydro-N-acetyl-beta-muramate + ATP + H2O = N-acetyl-D-muramate 6-phosphate + ADP + H(+) [RHEA:24952]
